Pathway: Carbapenem biosynthesis - Purpureocillium takamizusanense
KEGG pathway ptkz00332
Organism: Purpureocillium takamizusanense (Eukaryotes > Fungi > Ascomycetes > Sordariomycetes)
The steps and any description are KEGG's general ones. This genome's genes are matched to them by orthology.
Class: Metabolism > Biosynthesis of other secondary metabolites

Carbapenems are broad-spectrum beta-lactam antibiotics, which are often considered as the antibiotics of last resort. A naturally occurring carbapenem, thienamycin, was first discovered in Streptomyces cattleya. This diagram shows how a simple carbapenem, carbapenem-3-carboxylate, is synthesized from malonyl-CoA and pyrroline-5-carboxylate. For structurally complex carbapenems, such as thienamycin, olivanic acid, epi-thienamycin and carbapenems of the OA-6129 group, uncertainty remains about the mechanism and timing for the inversion of the C-5 carbapenam bridgehead, the desaturation of the C-2/C-3 bond and the attachment of the C-2 and C-6 side chains.

Reactions:
* L-Glutamate => L-Glutamyl 5-phosphate. ATP + L-Glutamate <=> ADP + L-Glutamyl 5-phosphate (R00239, EC 2.7.2.11). Catalysed by glutamate 5-kinase: PRO1 (JDV02_000994).
* L-Glutamyl 5-phosphate => L-Glutamate 5-semialdehyde. L-Glutamate 5-semialdehyde + Orthophosphate + NADP+ <=> L-Glutamyl 5-phosphate + NADPH + H+ (R03313, EC 1.2.1.41). Catalysed by glutamate-5-semialdehyde dehydrogenase: PRO2 (JDV02_006802).
